Organism: Pan troglodytes

Ligands in cell-cell communication lists:
MYOC: listed by ConnectomeDB2025; inferred from the human pair; PMID 19188438
WNT1: listed by ConnectomeDB2025; inferred from the human pair; PMID 28733458
WNT10B: listed by ConnectomeDB2025; inferred from the human pair; PMID 29979633
WNT11: listed by ConnectomeDB2025; inferred from the human pair; PMID 10862746
WNT2B: listed by ConnectomeDB2025; inferred from the human pair; PMID 25892522
WNT3: listed by ConnectomeDB2025; inferred from the human pair; PMID 18313787, 25892522, 28733458
WNT3A: listed by ConnectomeDB2025; inferred from the human pair; PMID 25605717, 28733458
WNT4: listed by ConnectomeDB2025; inferred from the human pair; PMID 25605717
WNT5A: listed by ConnectomeDB2025; inferred from the human pair; PMID 10990458, 25605717
WNT5B: listed by ConnectomeDB2025; inferred from the human pair; PMID 25605717
WNT6: listed by ConnectomeDB2025; inferred from the human pair; PMID 27122540
WNT7A (Protein Wnt-7a): listed by ConnectomeDB2025; inferred from the human pair; PMID 28733458, 36420144
WNT7B: listed by ConnectomeDB2025; inferred from the human pair; PMID 29898920

Receptor: FZD7